Valine, leucine and isoleucine degradation in Pyrinomonas methylaliphatogenes type strain K22
Subsystem of EMBL GEMs Pyrinomonas methylaliphatogenes type strain K22, a genome-scale metabolic model of Pyrinomonas methylaliphatogenes type strain K22. It holds 4 reactions and 5 genes.
The model file names no subsystems; reactions are grouped by the subsystem or pathway that their identifiers have in BiGG, VMH, KEGG or MetaCyc, so a group may be only a fragment of its pathway.

- H2O + 2-Methylprop-2-enoyl-CoA -> (S)-3-Hydroxyisobutyryl-CoA in the cytosol. 3-hydroxyacyl-CoA dehydratase (3-hydroxyisobutyryl-CoA) (mitochondria) (EC 4.2.1.17), no gene assigned.
- H2O + Trans-2-Methylbut-2-enoyl-CoA <-> (S)-3-Hydroxy-2-methylbutyryl-CoA in the cytosol. 2 Methylprop 2 enoyl CoA  2 Methylbut 2 enoyl CoA (EC 4.2.1.17), encoded by WP_041978500.1 or WP_060635229.1.
- NAD+ + (S)-3-Hydroxy-2-methylbutyryl-CoA <-> H+ + NADH + 2-Methyl-3-acetoacetyl-CoA in the cytosol. 3 hydroxyacyl CoA dehydrogenase  2 Methylacetoacetyl CoA (EC 1.1.1.35), encoded by WP_041977680.1.
- CoA + 2-Methyl-3-acetoacetyl-CoA -> Acetyl-CoA + Propanoyl-CoA in the cytosol. 2-Methylacetyl-CoA thiolase (EC 2.3.1.9), encoded by WP_041976939.1 or WP_041977683.1.